AMP biosynthesis via salvage pathway in Magnetospirillum gryphiswaldense MSR-1

Class: Purine metabolism. Proteins placed by automatic annotation (unreviewed entries).

Sub-pathway: AMP from ADP
Step 1 of 1: adenylate kinase (EC 2.7.4.3). Genes: adk (MGMSRv2__0059, V6EVT2)
  AMP + ATP = 2 ADP [RHEA:12973]

Sub-pathway: AMP from adenine
Step 1 of 1: adenine phosphoribosyltransferase (EC 2.4.2.7). Genes: apt (MGMSRv2__1887, V6F135)
  AMP + diphosphate = 5-phospho-alpha-D-ribose 1-diphosphate + adenine [RHEA:16609]
